# RNA processing > RNA modification > pseudouridylation > dual-specificity tRNA/rRNA pseudouridine synthase (RluA)

Organism: Oryza sativa ssp. indica
Source: MapMan bin assignment (PLAZA 5.0)

Genes assigned to this bin (5):
OsR498G0203908300.01, OsR498G0613309200.01, OsR498G0916647100.01, OsR498G1221877800.01, OsR498G0305726700.01

Identifier: 16.5.3.4
Parent bin: RNA processing > RNA modification > pseudouridylation
